Nitrate reduction (assimilation) in Neobacillus bataviensis

Class: Nitrogen metabolism. Proteins placed by automatic annotation (unreviewed entries).

Other members. Genes: FB550_11228 (A0A561CWU6), FB550_11118 (A0A561CZ78)
